Protein processing in endoplasmic reticulum - Methanothermococcus okinawensis
KEGG pathway mok04141
Organism: Methanothermococcus okinawensis (Prokaryotes > Archaea > Methanobacteriota > Methanothermococcus)
The steps and any description are KEGG's general ones. This genome's genes are matched to them by orthology.
Class: Genetic Information Processing > Folding, sorting and degradation

## Genes
- Metok_0542: Preprotein translocase subunit secE [K07342]
- Metok_0524: AAA family ATPase, CDC48 subfamily [K13525]
- Metok_1329: heat shock protein Hsp20 [K13993]
- Metok_0533: Translation initiation factor 2 subunit alpha [K03237]
